TRNA-queuosine biosynthesis in Candidatus Accumulibacter cognatus

Class: tRNA modification. Proteins placed by automatic annotation (unreviewed entries).

Member: preQ1 synthase (EC 1.7.1.13). Genes: queF (AW06_000588, A0A080MCB4)
  7-aminomethyl-7-carbaguanine + 2 NADP(+) = 7-cyano-7-carbaguanine + 2 NADPH + 3 H(+) [RHEA:13409]
Member: tRNA-guanosine(34) preQ1 transglycosylase (EC 2.4.2.29). Genes: tgt (AW06_002829, A0A080M407)
  7-aminomethyl-7-carbaguanine + guanosine(34) in tRNA = 7-aminomethyl-7-carbaguanosine(34) in tRNA + guanine [RHEA:24104]
Member: S-adenosylmethionine:tRNA ribosyltransferase-isomerase (EC 2.4.99.17). Genes: queA (AW06_001797, A0A080M853)
  7-aminomethyl-7-carbaguanosine(34) in tRNA + S-adenosyl-L-methionine = epoxyqueuosine(34) in tRNA + adenine + L-methionine + 2 H(+) [RHEA:32155]
Member: epoxyqueuosine reductase (EC 1.17.99.6). Genes: queG (AW06_000049, A0A080MCE2)
  epoxyqueuosine(34) in tRNA + AH2 = queuosine(34) in tRNA + A + H2O [RHEA:32159]
